Trehalose biosynthesis in Collimonas fungivorans Ter331

Class: Glycan biosynthesis. Proteins placed by automatic annotation (unreviewed entries).

Member: alpha,alpha-trehalose-phosphate synthase (UDP-forming) (EC 2.4.1.15). Genes: otsA (CFU_1479, G0ABA5)
  D-glucose 6-phosphate + UDP-alpha-D-glucose = alpha,alpha-trehalose 6-phosphate + UDP + H(+) [RHEA:18889]
Member: trehalose-phosphatase (EC 3.1.3.12). Genes: otsB (CFU_1481, G0ABA7)
  alpha,alpha-trehalose 6-phosphate + H2O = alpha,alpha-trehalose + phosphate [RHEA:23420]
